Organism: Salinicola tamaricis F01, genome GCF_003006155.1 (Gammaproteobacteria); 1 of 1 orthologous groups of one pathway present.

- Eda, 2-keto-3-deoxy-6-phosphogluconate aldolase (COG0800; EC 4.1.2.14): CN538_RS01825 (WP_106418366.1, 228 aa), CN538_RS02665 (WP_106418478.1, 221 aa)

Pathway or system: Entner-Doudoroff pathway.
